Organism: Cenchrus purpureus
Source: MapMan bin assignment (PLAZA 5.0)

Catalytic component PS (5):
GWHGAORA051798, GWHGAORA033011, GWHGAORA041968, GWHGAORA018813, GWHGAORA051811

Component NCT (2):
GWHGAORA025202 GWHGAORA060657

Component PEN2 (1):
GWHGAORA046297

Component APH1 (1):
GWHGAORA016192

MapMan bin: Protein modification > targeting peptide maturation > endomembrane system > gamma secretase complex
Identifier: 18.11.1.5
Parent bin: Protein modification > targeting peptide maturation > endomembrane system
Child terms with annotated genes: Protein modification > targeting peptide maturation > endomembrane system > gamma secretase complex > catalytic component PS (5); Protein modification > targeting peptide maturation > endomembrane system > gamma secretase complex > component NCT (2); Protein modification > targeting peptide maturation > endomembrane system > gamma secretase complex > component PEN2 (1); Protein modification > targeting peptide maturation > endomembrane system > gamma secretase complex > component APH1 (1)
